# Photosynthesis > photophosphorylation > cyclic electron flow > PGR5-PGRL1 complex

Organism: Spirodela polyrhiza
Source: MapMan bin assignment (MapMan store resource 545)

Photosynthesis > photophosphorylation > cyclic electron flow > PGR5-PGRL1 complex > component PGR5 (2):
spipo16g0047200, spipo17g0046900

Photosynthesis > photophosphorylation > cyclic electron flow > PGR5-PGRL1 complex > component PGRL1 (1):
- spipo17g0005100

Identifier: 1.1.6.1
Parent bin: Photosynthesis > photophosphorylation > cyclic electron flow
Child terms with annotated genes: Photosynthesis > photophosphorylation > cyclic electron flow > PGR5-PGRL1 complex > component PGR5 (2); Photosynthesis > photophosphorylation > cyclic electron flow > PGR5-PGRL1 complex > component PGRL1 (1)
